MapMan bin: Protein homeostasis > protein quality control > mitochondrial Hsp70 chaperone system > nucleotide exchange factor (MGE)
Species: Elaeis guineensis
Database: MapMan bin assignment (PLAZA 5.0)
Identifier: 19.1.3.3
Parent bin: Protein homeostasis > protein quality control > mitochondrial Hsp70 chaperone system

Genes assigned to this bin (1):
- p5.00_sc00004_p0023
